EMBL GEMs Amycolatopsis halophila YIM 93223, a genome-scale metabolic model of Amycolatopsis halophila YIM 93223: subsystems with one or two reactions
The model file names no subsystems; reactions are grouped by the subsystem or pathway that their identifiers have in BiGG, VMH, KEGG or MetaCyc, so a group may be only a fragment of its pathway.

Benzoate degradation
1. 3-oxoadipyl-CoA thiolase, EC 2.3.1.174
   CoA + 3-Oxoadipyl-CoA → Acetyl-CoA + Succinyl-CoA  (cytosol)
   Genes: WP_034269021.1 or WP_084037469.1

Urea cycle and metabolism of amino groups
1. 4-Aminobutyraldehyde:NAD+ oxidoreductase, EC 1.2.1.3
   4-Aminobutanal + H2O + NADP+ → 4-Aminobutanoate + 2 H+ + NADPH  (cytosol)
   Genes: WP_034274132.1

Aminosugars metabolism
1. Phosphoacetylglucosamine mutase, EC 5.4.2.3
   N-Acetyl-D-glucosamine 6-phosphate ⇌ N-Acetyl-D-glucosamine 1-phosphate  (cytosol)
   Genes: WP_034266831.1

Carbohydrate Metabolism
1. Acetolactate decarboxylase, EC 4.1.1.5
   (S)-2-Acetolactate + H+ → CO2 + R Acetoin  (cytosol)

Nucleotides and nucleic acids
1. Deoxycytidine kinase, EC 2.7.1.145, 2.7.1.213, 2.7.1.74
   ATP + Deoxycytidine → ADP + DCMP + H+  (cytosol)

Purine synthesis
1. Adenosine kinase
   Adenosine + GTP → AMP + GDP + H+  (cytosol)
   Genes: WP_034277897.1
2. Adenosine kinase
   Adenosine + DGTP → AMP + DGDP + H+  (cytosol)
   Genes: WP_034277897.1

Transport of unknown mechanism
1. Acetamide transport, extracellular
   Acetamide [extracellular space] ⇌ Acetamide [cytosol]

Thiamine metabolism
1. 4 amino 5 hydroxymethyl 2 methylpyrimidine synthetase
   5-amino-1-(5-phospho-D-ribosyl)imidazole + 2 H+ → 4-Amino-5-hydroxymethyl-2-methylpyrimidine + Glycolaldehyde + Phosphate  (cytosol)
   Genes: WP_051399586.1
2. Thiaminase, EC 3.5.99.2
   H2O + Thiamin → 4-Amino-5-hydroxymethyl-2-methylpyrimidine + 4-Methyl-5-(2-hydroxyethyl)-thiazole + H+  (cytosol)
   Genes: WP_034271403.1

Coenzymes and prosthetic groups
1. 4 amino 5 hydroxymethyl 2 methylpyrimidine synthetase
   5-amino-1-(5-phospho-D-ribosyl)imidazole + H2O → 4-Amino-5-hydroxymethyl-2-methylpyrimidine + Glycolaldehyde + 0.5 O2 + Phosphate  (cytosol)
   Genes: WP_051399586.1

IMP Biosynthesis
1. Phosphoribosylaminoimidazole carboxylase, EC 4.1.1.21
   5-amino-1-(5-phospho-D-ribosyl)imidazole + CO2 ⇌ 5-amino-1-(5-phospho-D-ribosyl)imidazole-4-carboxylate + H+  (cytosol)
   Genes: (WP_034270070.1 and WP_034275111.1) or (WP_034275110.1 and WP_034275111.1)

Purine metabolism
1. Allantoin transport in via proton symport
   Allantoin [extracellular space] + H+ [extracellular space] ⇌ Allantoin [cytosol] + H+ [cytosol]
   Genes: WP_084037642.1
2. Nucleoside diphosphate kinase  ATPIDP, EC 2.7.4.6
   ATP + IDP → ADP + ITP  (cytosol)
   Genes: WP_034273765.1

Ubiquinone Biosynthesis
1. S-adenosylmethione:2-demthylmenaquinone methyltransferase (menaquinone 8)
   2-Demethylmenaquinone 8 + S-Adenosyl-L-methionine + H+ → S-Adenosyl-L-homocysteine + Menaquinol 8  (cytosol)
   Genes: WP_034267103.1

ATP-driven transport
1. L-arginine transport via ABC system, EC 3.6.3.21
   ATP [cytosol] + H2O [cytosol] + L-Arginine [extracellular space] → ADP [cytosol] + L-Arginine [cytosol] + H+ [cytosol] + Phosphate [cytosol]
   Genes: WP_034267909.1 and WP_034267912.1 and WP_051400182.1
2. Raffinose transport via ABC system (import)
   ATP [cytosol] + H2O [cytosol] + Raffinose [extracellular space] → ADP [cytosol] + H+ [cytosol] + Phosphate [cytosol] + Raffinose [cytosol]
   Genes: WP_034269348.1 and WP_034269351.1 and WP_034269354.1

Glycine, serine and threonine metabolism
1. Betaine-aldehyde dehydrogenase, EC 1.2.1.8
   Betaine aldehyde + H2O + NAD+ → Glycine betaine + 2 H+ + NADH  (cytosol)
   Genes: WP_034269899.1 or WP_034273599.1 or WP_034273689.1
2. Glycine-cleavage complex, EC 1.4.4.2
   Glycine + H+ + Lipoylprotein → CO2 + S Aminomethyldihydrolipoylprotein  (cytosol)
   Genes: WP_034271925.1

Alternate Carbon and Nitrogen source, Amines and Polyamines Metabolism
1. Betaine-aldehyde dehydrogenase, EC 1.2.1.8
   Betaine aldehyde + H2O + NADP+ → Glycine betaine + 2 H+ + NADPH  (cytosol)
   Genes: WP_034269899.1 or WP_034273599.1 or WP_034273689.1
2. CHOLINE-SULFATASE-RXN, EC 3.1.6.6
   H2O + Choline sulfate → Choline + H+ + Sulfate  (cytosol)
   Genes: WP_034273717.1

Cellulose Metabolism
1. Celluase
   2 H2O + Cellulose (n=6 repeating units) → 3 Cellobiose  (cytosol)

Transport, ABC system
1. Choline sulfate ABC transporter
   ATP [cytosol] + H2O [cytosol] + Choline sulfate [periplasm] → ADP [cytosol] + H+ [cytosol] + Phosphate [cytosol] + Choline sulfate [cytosol]
   Genes: WP_034269742.1 and WP_051399679.1 and WP_051400361.1

Folate biosynthesis
1. Dihydroneopterin aldolase
   Dihydroneopterin → Glycolaldehyde + 2 Amino 4 hydroxy 6 hydroxymethyl 7 8 dihydropteridine  (cytosol)

UTP/CTP de novo Synthesis
1. DHORD3, EC 1.3.3.1
   (S)-Dihydroorotate + Menaquinone 6 ⇌ Orotate + Menaquinol 6  (cytosol)
   Genes: WP_034272349.1

Phenylacetyl-CoA pathway
1. 1,2-Dihydroxy-1,2-dihydrophenylacetyl-CoA Hydratase/Isomerase/Ketothiolase complex
   CoA + 2 H2O + 1,2-Dihydroxy-1,2-dihydrophenylacetyl-CoA → (3S)-3-Hydroxyadipyl-CoA + Acetyl-CoA + H+ + H2  (cytosol)
   Genes: WP_034268231.1 and WP_034275051.1 and WP_084037469.1

Riboflavin metabolism
1. GTP cyclohydrolase II
   GTP + 3 H2O → Formate + 2 H+ + Diphosphate + 2 5 Diamino 6 hydroxy 4 5 phosphoribosylamino pyrimidine  (cytosol)
   Genes: WP_034270798.1
2. Diaminohydroxyphosphoribosylaminopyrimidine deaminase
   H+ + H2O + 2 5 Diamino 6 hydroxy 4 5 phosphoribosylamino pyrimidine → 5-Amino-6-(5'-phosphoribosylamino)uracil + Ammonium  (cytosol)
   Genes: WP_034270796.1

Wood Ljungadhl Pathway
1. Formate Dehydrogenase(Ferredoxin dependent)
   CO2 + H+ + Ferredoxin (reduced form 4:2) → Formate + Ferredoxin (oxidized form 4:2)  (cytosol)
   Genes: WP_034267609.1 or WP_034273223.1
2. 5,10-methylenetetrahydrofolate reductase (Ferredoxin) Electron bifurcating
   H+ + 5,10-Methylenetetrahydrofolate + 2 NADH + Ferredoxin (oxidized form 4:2) ⇌ 5-Methyltetrahydrofolate + 2 NAD+ + Ferredoxin (reduced form 4:2)  (cytosol)
   Genes: WP_051399666.1 and WP_084037558.1

Respiratory chain
1. FRDO, EC 1.18.1.2
   NADP+ + Reduced ferredoxin ⇌ H+ + NADPH + Oxidized ferredoxin  (cytosol)
   Genes: WP_034267069.1 and WP_051399405.1
2. NADPHQR
   H+ + NADPH + Menaquinone 6 → NADP+ + Menaquinol 6  (cytosol)
   Genes: WP_084037656.1

One carbon pool by folate
1. Glycine cleavage complex, EC 2.1.2.10
   5,6,7,8-Tetrahydrofolate + S Aminomethyldihydrolipoylprotein → 5,10-Methylenetetrahydrofolate + Ammonium + Dihydrolipolprotein  (cytosol)
   Genes: WP_034268401.1 or (WP_034268401.1 and WP_034268404.1)

Glyoxylate and dicarboxylate metabolism
1. Glycolate oxidase, EC 1.1.3.15
   Glycolate + O2 → Glyoxylate + Hydrogen peroxide  (cytosol)
   Genes: WP_051399493.1 or WP_084036979.1
2. Glyoxylate oxidase
   Glyoxylate + H2O + NAD+ → 2 H+ + NADH + Oxalate  (cytosol)
   Genes: WP_034274132.1 or WP_034274492.1 or WP_034277076.1

Calvin cycle/Pentose phosphate pathway
1. Glyoxalase I; Ni-dependent, EC 4.4.1.5
   (R)-S-Lactoylglutathione ⇌ Reduced glutathione + Methylglyoxal  (cytosol)

Terpenoid backbone biosynthesis
1. Hydroxymethylglutaryl-CoA lyase, EC 4.1.3.4
   Hydroxymethylglutaryl CoA → Acetoacetate + Acetyl-CoA  (cytosol)
   Genes: WP_051400510.1

Energy Metabolism
1. Hydrogenase (menaquinone8: 2 protons)
   2 H+ [cytosol] + H2 [cytosol] + Menaquinone 8 [cytosol] → Menaquinol 8 [cytosol] + 2 H+ [extracellular space]
   Genes: WP_034272079.1 and WP_084037609.1
2. Ferredoxin NADPH linked hydrogenase
   2 H2 + NADP+ + Ferredoxin (oxidized form 4:2) ⇌ 3 H+ + NADPH + Ferredoxin (reduced form 4:2)  (cytosol)

Central Metabolism
1. Inositol 2-dehydrogenase, EC 1.1.1.18
   Myo-Inositol + NAD+ → H+ + NADH + 2-Inosose  (cytosol)
   Genes: WP_034267367.1 or WP_084036985.1
2. Pyruvate,phosphate dikinase., EC 2.7.9.1
   ATP + Phosphate + Pyruvate → AMP + H+ + Phosphoenolpyruvate + Diphosphate  (cytosol)
   Genes: WP_034269478.1

Channel-type facilitator
1. Potassium transport out via proton antiport
   Potassium [cytosol] + H+ [extracellular space] → H+ [cytosol] + Potassium [extracellular space]
   Genes: WP_034271705.1 or WP_034277273.1 or WP_051399915.1 or WP_051399917.1 or WP_084037597.1 or WP_084037612.1
2. Nitrite transport, extracellular
   Nitrite [cytosol] → Nitrite [extracellular space]
   Genes: WP_034274980.1

Fructose and mannose metabolism
1. Mannose 1 phosphate guanylyltransferase, EC 2.7.7.13
   GTP + H+ + D-Mannose 1-phosphate → GDP-D-mannose + Diphosphate  (cytosol)
   Genes: WP_034278770.1 or WP_084036841.1
2. D sorbitol dehydrogenase  D fructose producing, EC 1.1.1.15
   NAD+ + D-Sorbitol → D-Fructose + H+ + NADH  (cytosol)
   Genes: WP_034277919.1

Photosynthesis
1. Mehler reaction, EC 1.6.3.2
   H+ + NADPH + 0.5 O2 → H2O + NADP+  (cytosol)
   Genes: WP_084036881.1

Inositol phosphate metabolism
1. Myo Inositol 1 phosphate synthase, EC 5.5.1.4
   D-Glucose 6-phosphate → 1D-myo-Inositol 1-phosphate  (cytosol)
   Genes: WP_034268059.1 or WP_034269792.1

1 2 Propanediol Catabolism
1. Methylmalonate-semialdehyde dehydrogenase (propanol), EC 1.2.1.87
   CoA + NAD+ + Propanal ⇌ H+ + NADH + Propanoyl-CoA  (cytosol)
   Genes: WP_034271650.1

Inositol Metabolism
1. Methylmalonate-semialdehyde dehydrogenase (malonic semialdehyde), EC 1.2.1.27
   CoA + Malonate semialdehyde + NAD+ → Acetyl-CoA + CO2 + NADH  (cytosol)
   Genes: WP_034271650.1

NAD Metabolism
1. Nicotinate-mononucleotide adenylyltransferase, EC 6.3.5.1
   ATP + Deamino-NAD+ + L-Glutamine + H2O → AMP + L-Glutamate + H+ + NAD+ + Diphosphate  (cytosol)
   Genes: WP_034274931.1

Nicotinate and nicotinamide metabolism
1. NAPRTase, EC 2.4.2.11
   H+ + Nicotinate + 5-Phospho-alpha-D-ribose 1-diphosphate → Nicotinate D-ribonucleotide + Diphosphate  (cytosol)
   Genes: WP_034274149.1

Other
1. Ammomnium proton dissociation
   H+ + Ammonia ⇌ Ammonium  (cytosol)
   Genes: none (spontaneous)

Biomass and maintenance functions
1. Nucleoside-triphosphatase (ATP), EC 3.6.4.9
   ATP + H2O → ADP + H+ + Phosphate  (cytosol)
   Genes: WP_034267838.1 or WP_034271572.1 or WP_084036854.1 or WP_084037006.1
2. ATP maintenance requirement, EC 3.6.1.15, 3.6.1.3, 3.6.1.5
   ATP + H2O → ADP + H+ + Phosphate  (cytosol)
   Genes: none (spontaneous)

Glutathione metabolism
1. 5-Oxoproline amidohydrolase (ATP-hydrolysing) (ir), EC 3.5.2.9
   ATP + 2 H2O + 5-Oxoproline → ADP + L-Glutamate + H+ + Phosphate  (cytosol)
   Genes: WP_034271242.1 or WP_034273538.1

Gluconeogenesis
1. Pyruvate dehydrogenase (lipoamide), EC 1.2.4.1
   H+ + Pyruvate + Lipoamide → CO2 + S-Acetyldihydrolipoamide  (cytosol)
   Genes: WP_034275832.1 or (WP_034267914.1 and WP_034269521.1)
2. Pyruvate dehydrogenase (dihydrolipoamide) reversible, EC 2.3.1.12
   CoA + S-Acetyldihydrolipoamide ⇌ Acetyl-CoA + Dihydrolipoamide  (cytosol)
   Genes: WP_084036935.1

Phenylalanine metabolism
1. Phenylacetyl-CoA oxygenase/reductase
   H2 + O2 + Phenylacetyl-CoA → 1,2-Dihydroxy-1,2-dihydrophenylacetyl-CoA  (cytosol)
   Genes: WP_034268221.1 and WP_034268224.1 and WP_034268227.1 and WP_034268229.1 and WP_034275783.1

Respiration
1. Polyphosphate kinase
   ATP + Diphosphate → ADP + Inorganic triphosphate  (cytosol)
   Genes: WP_034273530.1

CoA Biosynthesis
1. 4'-Phosphopantothenate:L-cysteine ligase, EC 6.3.2.5
   D-4'-Phosphopantothenate + ATP + L-Cysteine → N-((R)-4-Phosphopantothenoyl)-L-cysteine + AMP + H+ + Diphosphate  (cytosol)
   Genes: WP_034270788.1

Vitamin B6 metabolism
1. Pyridoxine oxidase, EC 1.4.3.5
   O2 + Pyridoxine → Hydrogen peroxide + Pyridoxal  (cytosol)
   Genes: WP_034276102.1 or WP_051399865.1

Pyridoxine Metabolism
1. Pyridoxal oxidase, EC 1.4.3.5
   2 Hydrogen peroxide + Pyridoxamine → 2 H2O + Ammonium + 0.5 O2 + Pyridoxal  (cytosol)
   Genes: WP_034276102.1

Raffinose Metabolism
1. Raffinose hydrolyzing enzyme, EC 3.2.1.26
   H2O + Raffinose → D-Fructose + Melibiose  (cytosol)

Nucleotides
1. Sulfate adenylyltransferase, EC 2.7.7.4
   ATP + H+ + Sulfate → Adenosine 5'-phosphosulfate + Diphosphate  (cytosol)
   Genes: (WP_034268351.1 and WP_034268354.1) or (WP_034268354.1 and WP_034276686.1)

Secondary transporters
1. D sorbitol transport in via proton symport
   H+ [extracellular space] + D-Sorbitol [extracellular space] → H+ [cytosol] + D-Sorbitol [cytosol]

Cofactor Metabolism
1. SHCHCS
   Isochorismate + Succinic semialdehyde → 2-Succinyl-6-hydroxy-2,4-cyclohexadiene-1-carboxylate + Pyruvate  (cytosol)
   Genes: WP_034267109.1
2. SHCHF2
   Fe2+ + Sirohydrochlorin 2 → 2 H+ + Siroheme  (cytosol)
   Genes: WP_034271935.1

Oxidoreduction of electron transfer metabolites
1. Succinyl-coA reductase (NADPH), EC 1.2.1.76
   H+ + NADPH + Succinyl-CoA ⇌ CoA + NADP+ + Succinic semialdehyde  (cytosol)
   Genes: WP_034270239.1

Lipopolysaccharide biosynthesis
1. DTDP-4-dehydrorhamnose reductase, EC 1.1.1.133
   DTDP-L-rhamnose + NADP+ ⇌ DTDP-4-dehydro-6-deoxy-L-mannose + H+ + NADPH  (cytosol)

Cofactor and Prosthetic Group Metabolism
1. Hydrogen peroxide reductase (thioredoxin), EC 1.11.1.16
   Hydrogen peroxide + Reduced thioredoxin → 2 H2O + Oxidized thioredoxin  (cytosol)
   Genes: (WP_034267769.1 and WP_034274120.1) or (WP_034273731.1 and WP_034274120.1) or (WP_034273900.1 and WP_034274120.1)

Tryptophan metabolism
1. Tryptophan transaminase, EC 2.6.1.27
   2-Oxoglutarate + L-Tryptophan ⇌ L-Glutamate + Indolepyruvate  (cytosol)
   Genes: WP_034267758.1 or WP_034272068.1 or WP_084037210.1

Aromatic Compounds Degradation, Toluene Pathway
1. Toluene monooxygenase  pWW0, EC 1.14.13, 1.14.13.
   H+ + NADH + O2 + Toluene → H2O + NAD+ + Benzyl alcohol  (cytosol)
   Genes: WP_034269916.1 and WP_034270342.1